Ubiquinone biosynthesis in Trichlorobacter thiogenes

Class: Cofactor biosynthesis. Proteins placed by automatic annotation (unreviewed entries).

Member: demethylmenaquinone methyltransferase (EC 2.1.1.163). Genes: menG (SAMN02745119_03109, A0A1T4RW38)
  a 2-demethylmenaquinol + S-adenosyl-L-methionine = a menaquinol + S-adenosyl-L-homocysteine + H(+) [RHEA:42640]
